Protein biosynthesis > ribosome biogenesis > large ribosomal subunit (LSU) > LSU processome > pre-60S ribosomal subunit nuclear assembly > assembly factor (RPF1)
Panicum hallii, MapMan bin assignment (PLAZA 5.0)

Identifier: 17.1.2.2.1.4
Parent bin: Protein biosynthesis > ribosome biogenesis > large ribosomal subunit (LSU) > LSU processome > pre-60S ribosomal subunit nuclear assembly

Genes assigned to this bin (1):
- Pahal.4G334800
